Ascorbate and aldarate metabolism - Thiolapillus brandeum
KEGG pathway tbn00053
Organism: Thiolapillus brandeum (Prokaryotes > Bacteria > other Gammaproteobacteria > Thiolapillus)
Genes are placed on KEGG's reference pathway by orthology. The organism may not use every step.
Class: Metabolism > Carbohydrate metabolism

UDP-GlcA/GalA biosynthesis, UDP-Glc => UDP-GlcA => UDP-GalA (module M00999, complete in this genome)
1) UDP-glucose => UDP-glucuronate. UDP-glucose + H2O + 2 NAD+ <=> UDP-glucuronate + 2 NADH + 2 H+ (R00286, EC 1.1.1.22). Catalysed by UDPglucose 6-dehydrogenase: TBH_C0734.
2) UDP-glucuronate <=> UDP-D-galacturonate (R01385, EC 5.1.3.6). Catalysed by UDP-glucuronate 4-epimerase: TBH_C0735.

Modules complete in this genome
UDP-GlcA/GalA biosynthesis, UDP-Glc => UDP-GlcA => UDP-GalA (M00999)
